Pathway: Biotin metabolism - Aliarcobacter butzleri RM4018
KEGG pathway abu00780
Organism: Aliarcobacter butzleri RM4018 (Prokaryotes > Bacteria > Campylobacterota > Aliarcobacter)
Projected from a reference pathway through KEGG orthologs, so not all of it need apply to this organism.
Class: Metabolism > Metabolism of cofactors and vitamins

Biotin (vitamin H or vitamin B7) is the essential cofactor of biotin-dependent carboxylases, such as pyruvate carboxylase and acetyl-CoA carboxylase. Mammals cannot synthesize biotin, while in bacteria, fungi, and plants it is synthesized from pimelate thioester through different pathways. In E. coli and many organisms, pimelate thioester is derived from malonyl-ACP. The pathway starts with the methylation to malonyl-ACP methyl ester, followed by the fatty acid chain elongation cycle to form pimeloyl-ACP methyl ester, which is then demethylated to form pimeloyl-ACP. Pimeloyl-ACP is converted to biotin through the final four steps in the biotin bicyclic ring assembly, which are conserved among biotin-producing organisms. In B. subtilis, biotin is derived from pimeloyl-ACP formed by oxidative cleavage of long-chain acyl-ACPs. Some bacteria synthesize biotin from pimeloyl-CoA derived from pimelate. Biotin is covalently attached to biotin-dependent carboxylase by biotin protein ligase, also known as holocarboxylase synthase in mammals, to form an active holocarboxylase. After degradation of the biotinylated carboxylase into biocytin, it is further degraded by biotinidase to release free biotin, which is recycled in holocarboxylase synthesis. Biotin is catabolized by beta-oxidation of the valeric acid side chain or oxidation of sulfur in the heterocyclic ring.

## Biotin biosynthesis, pimeloyl-ACP/CoA => biotin (module M00123, complete in this genome)
(1) Pimeloyl-[acyl-carrier protein] => 8-Amino-7-oxononanoate. Pimeloyl-[acyl-carrier protein] + L-Alanine <=> 8-Amino-7-oxononanoate + Acyl-carrier protein + CO2 (R10124, EC 2.3.1.47). Catalysed by 8-amino-7-oxononanoate synthase: bioF (Abu_0254).
(2) New starting compound: Pimeloyl-CoA => 8-Amino-7-oxononanoate. Pimeloyl-CoA + L-Alanine <=> 8-Amino-7-oxononanoate + CoA + CO2 (R03210, EC 2.3.1.47). Catalysed by 8-amino-7-oxononanoate synthase: bioF.
(3) 8-Amino-7-oxononanoate => 7,8-Diaminononanoate. S-Adenosyl-L-methionine + 8-Amino-7-oxononanoate <=> S-Adenosyl-4-methylthio-2-oxobutanoate + 7,8-Diaminononanoate (R03231, EC 2.6.1.62). Catalysed by adenosylmethionine---8-amino-7-oxononanoate aminotransferase: bioA (Abu_1636).
(4) 7,8-Diaminononanoate => Dethiobiotin. ATP + 7,8-Diaminononanoate + CO2 <=> ADP + Orthophosphate + Dethiobiotin (R03182, EC 6.3.3.3). Catalysed by dethiobiotin synthetase: bioD (Abu_1922).
(5) Dethiobiotin => Biotin. Dethiobiotin + Sulfur donor + 2 S-Adenosyl-L-methionine + 2 e- + 2 H+ <=> Biotin + 2 L-Methionine + 2 5'-Deoxyadenosine (R01078, EC 2.8.1.6). Catalysed by biotin synthase: bioB (Abu_2237).

## Pimeloyl-ACP biosynthesis, BioC-BioH pathway, malonyl-ACP => pimeloyl-ACP (module M00572, partly present)
(1) Malonyl-[acyl-carrier protein] => Malonyl-[acp] methyl ester. S-Adenosyl-L-methionine + Malonyl-[acyl-carrier protein] <=> S-Adenosyl-L-homocysteine + Malonyl-[acp] methyl ester (R09543, EC 2.1.1.197). Catalysed by malonyl-CoA O-methyltransferase: Abu_2275.
(2) Malonyl-[acp] methyl ester => 3-Ketoglutaryl-[acp] methyl ester. Malonyl-[acp] methyl ester + Malonyl-[acyl-carrier protein] <=> 3-Ketoglutaryl-[acp] methyl ester + CO2 + Acyl-carrier protein (R10115, EC 2.3.1.179). Catalysed by 3-oxoacyl-[acyl-carrier-protein] synthase II: fabF (Abu_2056).
(3) 3-Ketoglutaryl-[acp] methyl ester => 3-Hydroxyglutaryl-[acp] methyl ester. 3-Ketoglutaryl-[acp] methyl ester + NADPH + H+ <=> 3-Hydroxyglutaryl-[acp] methyl ester + NADP+ (R10116, EC 1.1.1.100). Catalysed by 3-oxoacyl-[acyl-carrier protein] reductase: fabG (Abu_2058).
(4) 3-Hydroxyglutaryl-[acp] methyl ester => Enoylglutaryl-[acp] methyl ester. 3-Hydroxyglutaryl-[acp] methyl ester <=> Enoylglutaryl-[acp] methyl ester + H2O (R10117, EC 4.2.1.59). Catalysed by 3-hydroxyacyl-[acyl-carrier-protein] dehydratase: fabZ (Abu_2216).
(5) Enoylglutaryl-[acp] methyl ester => Glutaryl-[acp] methyl ester. Enoylglutaryl-[acp] methyl ester + NADPH + H+ <=> Glutaryl-[acp] methyl ester + NADP+ (R10118, EC 1.3.1.10). Catalysed by enoyl-[acyl-carrier protein] reductase I: fabI (Abu_2135).
(6) Glutaryl-[acp] methyl ester => 3-Ketopimeloyl-[acp] methyl ester. Glutaryl-[acp] methyl ester + Malonyl-[acyl-carrier protein] <=> 3-Ketopimeloyl-[acp] methyl ester + CO2 + Acyl-carrier protein (R10119, EC 2.3.1.179). Catalysed by 3-oxoacyl-[acyl-carrier-protein] synthase II: fabF.
(7) 3-Ketopimeloyl-[acp] methyl ester => 3-Hydroxypimeloyl-[acp] methyl ester. 3-Ketopimeloyl-[acp] methyl ester + NADPH + H+ <=> 3-Hydroxypimeloyl-[acp] methyl ester + NADP+ (R10120, EC 1.1.1.100). Catalysed by 3-oxoacyl-[acyl-carrier protein] reductase: fabG.
(8) 3-Hydroxypimeloyl-[acp] methyl ester => Enoylpimeloyl-[acp] methyl ester. 3-Hydroxypimeloyl-[acp] methyl ester <=> Enoylpimeloyl-[acp] methyl ester + H2O (R10121, EC 4.2.1.59). Catalysed by 3-hydroxyacyl-[acyl-carrier-protein] dehydratase: fabZ.
(9) Enoylpimeloyl-[acp] methyl ester => Pimeloyl-[acyl-carrier protein] methyl ester. Enoylpimeloyl-[acp] methyl ester + NADPH + H+ <=> Pimeloyl-[acyl-carrier protein] methyl ester + NADP+ (R10122, EC 1.3.1.10). Catalysed by enoyl-[acyl-carrier protein] reductase I: fabI.
(10) Pimeloyl-[acyl-carrier protein] methyl ester => Pimeloyl-[acyl-carrier protein]. Reaction R09725. No gene is listed for this step.

## Further reactions
- 8-Amino-7-(carboxyamino)nonanoate => Dethiobiotin. 8-Amino-7-(carboxyamino)nonanoate + ATP <=> Dethiobiotin + ADP + Orthophosphate (R12934, EC 6.3.3.3). Catalysed by dethiobiotin synthetase: bioD.
- Biotin => Biotinyl-5'-AMP. ATP + Biotin <=> Diphosphate + Biotinyl-5'-AMP (R01074, EC 6.3.4.15). Catalysed by BirA family transcriptional regulator, biotin operon repressor / biotin---[acetyl-CoA-carboxylase] ligase: birA (Abu_1603).
- Biotinyl-5'-AMP => Holo-[carboxylase]. Biotinyl-5'-AMP + Apo-[carboxylase] <=> AMP + Holo-[carboxylase] (R05145, EC 6.3.4.15). Catalysed by BirA family transcriptional regulator, biotin operon repressor / biotin---[acetyl-CoA-carboxylase] ligase: birA.

## Compounds on the reference map, across all species
L-Lysine; Urea; Biotin; 7,8-Diaminononanoate; Pimeloyl-CoA; 8-Amino-7-oxononanoate; Malonyl-[acyl-carrier protein]; Biotinyl-CoA; Dethiobiotin; Pimelate; Biocytin; Biotinyl-5'-AMP; Holo-[carboxylase]; Malonyl-[acp] methyl ester; Pimeloyl-[acyl-carrier protein]; Pimeloyl-[acyl-carrier protein] methyl ester; 3-Ketoglutaryl-[acp] methyl ester; 3-Hydroxyglutaryl-[acp] methyl ester; Enoylglutaryl-[acp] methyl ester; Glutaryl-[acp] methyl ester; 3-Ketopimeloyl-[acp] methyl ester; 3-Hydroxypimeloyl-[acp] methyl ester; Enoylpimeloyl-[acp] methyl ester; Bisnorbiotin; Tetranorbiotin; Biotin sulfoxide; Biotin sulfone; Long-chain acyl-[acyl-carrier protein]; 8-Amino-7-(carboxyamino)nonanoate

## Modules complete in this genome
- Biotin biosynthesis, pimeloyl-ACP/CoA => biotin (M00123)

## Related pathways
- Fatty acid biosynthesis; Lysine degradation
